Protein homeostasis > proteolysis > metallopeptidase activities > carboxypeptidase activities > M14-class carboxypeptidase
Zea mays, MapMan bin assignment (MapMan store resource 537)

Identifier: 19.4.5.7.1
Parent bin: Protein homeostasis > proteolysis > metallopeptidase activities > carboxypeptidase activities

Genes assigned to this bin (1):
- LOC100383816 (Zn-dependent exopeptidase superfamily protein)
